EMBL GEMs Massilimaliae massiliensis Marseille P2963: Murein Biosynthesis
Organism: Massilimaliae massiliensis Marseille P2963
3 reactions and 3 genes.
The model file names no subsystems; reactions are grouped by the subsystem or pathway that their identifiers have in BiGG, VMH, KEGG or MetaCyc, so a group may be only a fragment of its pathway.

1. Murein polymerizing transglycosylase
   2 Undecaprenyl-diphospho-N-acetylmuramoyl-(N-acetylglucosamine)-L-ala-D-glu-meso-2,6-diaminopimeloyl-D-ala-D-ala [cytosol] -> 2 H+ [cytosol] + 2 Undecaprenyl diphosphate [cytosol] + Two linked disacharide pentapeptide murein units (uncrosslinked, middle of chain) [periplasm]
   Genes: WP_077532615.1 or WP_077533932.1

2. Murein crosslinking transpeptidase 1B:(A2pm->A2pm) (periplasm)
   Two linked disacharide pentapeptide murein units (uncrosslinked, middle of chain) -> D-Alanyl-D-alanine + Two disacharide linked murein units, pentapeptide corsslinked tripeptide (A2pm->A2pm) (middle of chain)  (periplasm)
   Genes: WP_077532615.1 or WP_077532754.1

3. Murein L,D-carboxypeptidase (murein5px3p) (periplasm), EC 3.4.17.13
   H2O + Two disacharide linked murein units, pentapeptide corsslinked tripeptide (A2pm->A2pm) (middle of chain) -> D-Alanyl-D-alanine + Two disacharide linked murein units, tripeptide crosslinked tripeptide (A2pm->A2pm) (middle of chain)  (periplasm)